Tyrosine, Tryptophan, and Phenylalanine Metabolism in Carboxydocella sporoproducens DSM 16521
Subsystem of EMBL GEMs Carboxydocella sporoproducens DSM 16521, a genome-scale metabolic model of Carboxydocella sporoproducens DSM 16521. It holds 22 reactions and 34 genes.
The model file names no subsystems; reactions are grouped by the subsystem or pathway that their identifiers have in BiGG, VMH, KEGG or MetaCyc, so a group may be only a fragment of its pathway.

- D-Erythrose 4-phosphate + H2O + Phosphoenolpyruvate → 2-Dehydro-3-deoxy-D-arabino-heptonate 7-phosphate + Phosphate in the cytosol. 3-deoxy-D-arabino-heptulosonate 7-phosphate synthetase (EC 2.5.1.54), encoded by WP_078665557.1 or WP_078666265.1 or WP_078666267.1.
- 2-Dehydro-3-deoxy-D-arabino-heptonate 7-phosphate → 3-Dehydroquinate + Phosphate in the cytosol. 3-dehydroquinate synthase (EC 4.2.3.4), encoded by WP_078666028.1.
- 3-Dehydroquinate → 3-Dehydroshikimate + H2O in the cytosol. 3-dehydroquinate dehydratase, irreversible (EC 4.2.1.10), encoded by WP_078666492.1.
- 3-Dehydroshikimate + H+ + NADPH ⇌ NADP+ + Shikimate in the cytosol. Shikimate dehydrogenase (EC 1.1.1.282), encoded by WP_078666042.1.
- ATP + Shikimate → ADP + H+ + Shikimate 5-phosphate in the cytosol. Shikimate kinase (EC 2.7.1.71), encoded by WP_078666056.1.
- Phosphoenolpyruvate + Shikimate 5-phosphate ⇌ 5-O-(1-Carboxyvinyl)-3-phosphoshikimate + Phosphate in the cytosol. 3-phosphoshikimate 1-carboxyvinyltransferase (EC 2.5.1.19), encoded by WP_078666264.1 or WP_078666277.1.
- 5-O-(1-Carboxyvinyl)-3-phosphoshikimate → Chorismate + Phosphate in the cytosol. Chorismate synthase (EC 4.2.3.5), encoded by WP_078666029.1.
- Chorismate + L-Glutamine → Anthranilate + L-Glutamate + H+ + Pyruvate in the cytosol. Anthranilate synthase (EC 4.1.3.27), encoded by WP_078665308.1 or WP_078666272.1 or WP_078666274.1 or (WP_078666273.1 and WP_078666274.1) or (WP_078666273.1 and WP_078666561.1).
- Anthranilate + 5-Phospho-alpha-D-ribose 1-diphosphate → Diphosphate + N-(5-Phospho-D-ribosyl)anthranilate in the cytosol. Anthranilate phosphoribosyltransferase (EC 2.4.2.18), encoded by WP_078666272.1 or WP_078666274.1.
- N-(5-Phospho-D-ribosyl)anthranilate → 1-(2-Carboxyphenylamino)-1-deoxy-D-ribulose 5-phosphate in the cytosol. Phosphoribosylanthranilate isomerase (irreversible) (EC 5.3.1.24), encoded by WP_078666269.1.
- 1-(2-Carboxyphenylamino)-1-deoxy-D-ribulose 5-phosphate + H+ → C'-(3-Indolyl)-glycerol 3-phosphate + CO2 + H2O in the cytosol. Indole-3-glycerol-phosphate synthase (EC 4.1.1.48), encoded by WP_078666271.1.
- C'-(3-Indolyl)-glycerol 3-phosphate + L-Serine → Glyceraldehyde 3-phosphate + H2O + L-Tryptophan in the cytosol. Tryptophan synthase (indoleglycerol phosphate) (EC 4.2.1.20), encoded by (WP_078664794.1 and WP_078666268.1) or (WP_078666268.1 and WP_078666278.1).
- C'-(3-Indolyl)-glycerol 3-phosphate → Glyceraldehyde 3-phosphate + Indole in the cytosol. Tryptophan synthase (indoleglycerol phosphate) (EC 4.2.1.20), encoded by WP_078666268.1.
- Indole + L-Serine → H2O + L-Tryptophan in the cytosol. Tryptophan synthase (indole) (EC 4.2.1.20), encoded by WP_078666278.1.
- 2-Oxoglutarate + L-Phenylalanine ⇌ L-Glutamate + Phenylpyruvate in the cytosol. Phenylalanine transaminase (EC 2.6.1.9), encoded by WP_078664671.1 or WP_078664841.1 or WP_078665389.1 or WP_078665985.1 or WP_078665992.1 or WP_078666266.1.
- 2-Oxoglutarate + L-Tyrosine ⇌ 3-(4-Hydroxyphenyl)pyruvate + L-Glutamate in the cytosol. Tyrosine transaminase (EC 2.6.1.1, 2.6.1.5, 2.6.1.57), encoded by WP_078664671.1 or WP_078664841.1 or WP_078665389.1 or WP_078665985.1 or WP_078665992.1 or WP_078666266.1.
- 3-(4-Hydroxyphenyl)pyruvate + CoA + Ferredoxin (oxidized form 4:2) ⇌ CO2 + H+ + 4 Hydroxyphenylacetyl CoA C29H42N7O18P3S + Ferredoxin (reduced form 4:2) in the cytosol. Indolepyruvate ferredoxin oxidoreductase (hydroxyphenylpyvurate), encoded by (WP_078665386.1 and WP_078665387.1) or (WP_078665026.1 and WP_078665027.1 and WP_078665028.1 and WP_078665072.1).
- CoA + Phenylpyruvate + Ferredoxin (oxidized form 4:2) ⇌ CO2 + H+ + Phenylacetyl-CoA + Ferredoxin (reduced form 4:2) in the cytosol. Indolepyruvate ferredoxin oxidoreductase (phenylpyvurate), encoded by (WP_078665386.1 and WP_078665387.1) or (WP_078665026.1 and WP_078665027.1 and WP_078665028.1 and WP_078665072.1).
- CoA + Indolepyruvate + Ferredoxin (oxidized form 4:2) ⇌ CO2 + H+ + Ferredoxin (reduced form 4:2) + S-2-(indol-3-yl)acetyl-CoA in the cytosol. Indolepyruvate ferredoxin oxidoreductase, encoded by (WP_078665386.1 and WP_078665387.1) or (WP_078665026.1 and WP_078665027.1 and WP_078665028.1 and WP_078665072.1).
- Chorismate → Prephenate in the cytosol. Chorismate mutase (EC 5.4.99.5), encoded by WP_078665484.1 or WP_078665557.1 or WP_078666210.1 or WP_078666267.1.
- NAD+ + Prephenate → 3-(4-Hydroxyphenyl)pyruvate + CO2 + NADH in the cytosol. Prephenate dehydrogenase (EC 1.3.1.12), encoded by WP_078666264.1.
- H+ + Prephenate → CO2 + H2O + Phenylpyruvate in the cytosol. Prephenate dehydratase (EC 4.2.1.91), encoded by WP_078665484.1.

Genes: WP_078666272.1, WP_078666274.1, WP_078665308.1, WP_078666273.1, WP_078666561.1, WP_078665484.1, WP_078665557.1, WP_078666210.1, WP_078666267.1, WP_078666029.1, WP_078666265.1, WP_078666028.1, WP_078666492.1, WP_078666271.1, WP_078665386.1, WP_078665387.1, WP_078665026.1, WP_078665027.1, WP_078665028.1, WP_078665072.1, WP_078664671.1, WP_078664841.1, WP_078665389.1, WP_078665985.1, WP_078665992.1, WP_078666266.1, WP_078666264.1, WP_078666269.1, WP_078666277.1, WP_078666042.1, WP_078666056.1, WP_078664794.1, WP_078666268.1, WP_078666278.1